Lipopolysaccharide Biosynthesis / Recycling in Caldanaerobacter subterraneus subsp tengcongensis MB4
Subsystem of EMBL GEMs Caldanaerobacter subterraneus subsp tengcongensis MB4, a genome-scale metabolic model of Caldanaerobacter subterraneus subsp tengcongensis MB4. It holds 29 reactions and 8 genes.
The model file names no subsystems; reactions are grouped by the subsystem or pathway that their identifiers have in BiGG, VMH, KEGG or MetaCyc, so a group may be only a fragment of its pathway.

1. 3-deoxy -D-manno-octulosonic -acid 8-phosphate synthase (KDOPS), EC 2.5.1.55
   D-Arabinose 5-phosphate + H2O + Phosphoenolpyruvate -> 3-Deoxy-D-manno-octulosonate 8-phosphate + Phosphate  (cytosol)

2. 3-deoxy-manno-octulosonate-8-phosphatase (KDOPP), EC 3.1.3.45
   H2O + 3-Deoxy-D-manno-octulosonate 8-phosphate -> 3-Deoxy-D-manno-2-octulosonate + Phosphate  (cytosol)

3. 3-deoxy-manno-octulosonate cytidylyltransferase (KDOCT2), EC 2.7.7.38
   CTP + 3-Deoxy-D-manno-2-octulosonate -> CMP-3-deoxy-D-manno-octulosonate + Diphosphate  (cytosol)

4. 3-deoxy-D-manno-octulosonic acid transferase (MOAT), EC 2.4.99.12
   CMP-3-deoxy-D-manno-octulosonate + 2,3,2'3'-Tetrakis(beta-hydroxymyristoyl)-D-glucosaminyl-1,6-beta-D-glucosamine 1,4'-bisphosphate -> CMP + H+ + KDO-lipid IV(A)  (cytosol)

5. 3-deoxy-D-manno-octulosonic acid transferase (MOAT2), EC 2.4.99.13
   CMP-3-deoxy-D-manno-octulosonate + KDO-lipid IV(A) -> CMP + H+ + KDO(2)-lipid IV(A)  (cytosol)

6. Endotoxin Synthesis (lauroyl transferase) (EDTXS1), EC 2.3.1.241
   Dodecanoyl-ACP (n-C12:0ACP) + KDO(2)-lipid IV(A) -> Acyl carrier protein + KDO(2)-lipid IV(A) with laurate  (cytosol)

7. UDP-N-acetylglucosamine acyltransferase (UAGAAT), EC 2.3.1.129
   (R)-3-Hydroxytetradecanoyl-[acyl-carrier protein] + UDP-N-acetyl-D-glucosamine <-> Acyl carrier protein + UDP-3-O-(3-hydroxytetradecanoyl)-N-acetylglucosamine  (cytosol)

8. UDP-3-O-acetylglucosamine deacetylase (UHGADA), EC 3.5.1.108
   H2O + UDP-3-O-(3-hydroxytetradecanoyl)-N-acetylglucosamine -> Acetate + UDP-3-O-(3-hydroxytetradecanoyl)-D-glucosamine  (cytosol)

9. UDP-3-O-(3-hydroxymyristoyl)glucosamine acyltransferase (U23GAAT), EC 2.3.1.191
   (R)-3-Hydroxytetradecanoyl-[acyl-carrier protein] + UDP-3-O-(3-hydroxytetradecanoyl)-D-glucosamine -> Acyl carrier protein + H+ + UDP-2,3-bis(3-hydroxytetradecanoyl)glucosamine  (cytosol)
   Genes: WP_011025063.1

10. Lipid A disaccaride synthase (LPADSS), EC 2.4.1.182
   2,3-Bis(3-hydroxytetradecanoyl)-beta-D-glucosaminyl 1-phosphate + UDP-2,3-bis(3-hydroxytetradecanoyl)glucosamine -> H+ + Lipid A Disaccharide + UDP  (cytosol)

11. Tetraacyldisaccharide 4'kinase (TDSK), EC 2.7.1.130
   ATP + Lipid A Disaccharide -> ADP + H+ + 2,3,2'3'-Tetrakis(beta-hydroxymyristoyl)-D-glucosaminyl-1,6-beta-D-glucosamine 1,4'-bisphosphate  (cytosol)

12. UDP-sugar hydrolase (USHD), EC 3.6.1.54
   H2O + UDP-2,3-bis(3-hydroxytetradecanoyl)glucosamine -> 2 H+ + 2,3-Bis(3-hydroxytetradecanoyl)-beta-D-glucosaminyl 1-phosphate + UMP  (cytosol)

13. Endotoxin Synthesis (myristoyl transferase) (EDTXS2), EC 2.3.1.243
   KDO(2)-lipid IV(A) with laurate + Myristoyl-ACP (n-C14:0ACP) -> Acyl carrier protein + KDO(2)-lipid (A)  (cytosol)

14. Heptosyltransferase I (LPS core synthesis) (HEPT1), EC 2.4
   ADP-L-glycero-D-manno-heptose + KDO(2)-lipid (A) -> ADP + H+ + Heptosyl-kdo2-lipidA  (cytosol)

15. Heptosyltransferase II (LPS core synthesis) (HEPT2), EC 2
   ADP-L-glycero-D-manno-heptose + Heptosyl-kdo2-lipidA -> ADP + H+ + Heptosyl-heptosyl-kdo2-lipidA  (cytosol)

16. Glucosyltransferase (LPS core synthesis) (glucosyl-(1->4Hep1)-heptosyl-(1->3)-heptosyl-(1->5)-kdo2-lipidA) (GLCTR4)
   Heptosyl-heptosyl-kdo2-lipidA + UDPglucose -> H+ + UDP + Glucosyl-heptosyl-heptosyl-kdo2-lipidA  (cytosol)
   Genes: WP_081427402.1

17. Heptosyltransferase (LPS core synthesis) (heptosyl-(1->3Hep2)-glucosyl-(1->4Hep1)-heptosyl-(1->3)-heptosyl-(1->5)-kdo2-lipidA) (HEPT5)
   ADP-L-glycero-D-manno-heptose + Glucosyl-heptosyl-heptosyl-kdo2-lipidA -> ADP + H+ + Heptosyl-glucosyl-heptosyl-heptosyl-kdo2-lipidA  (cytosol)

18. Geobacter metallireucens modelified lipid A transport via ABC system (periplasm) (GM1LIPAabcpp)
   ATP [cytosol] + H2O [cytosol] + Heptosyl-glucosyl-heptosyl-heptosyl-kdo2-lipidA [cytosol] -> ADP [cytosol] + H+ [cytosol] + Phosphate [cytosol] + Heptosyl-glucosyl-heptosyl-heptosyl-kdo2-lipidA [periplasm]
   Genes: WP_011025226.1

19. 4-amino-4-deoxy-L-arabinotransferase (LPS lipid A modification, periplasmic face of membrane)) (LA4NTGM1pp)
   Undecaprenyl phosphate-4-amino-4-deoxy-L-arabinose + Heptosyl-glucosyl-heptosyl-heptosyl-kdo2-lipidA -> Undecaprenyl phosphate + 4-Amino-4-deoxy-L-arabinose modified core oligosaccharide lipid A (G. metallireducens, variant 1)  (periplasm)

20. G. metallireducens core lipid A transport via ABC system (periplasm to extracellular) (GM1LIPAabctex)
   ATP [cytosol] + H2O [cytosol] + 4-Amino-4-deoxy-L-arabinose modified core oligosaccharide lipid A (G. metallireducens, variant 1) [periplasm] -> ADP [cytosol] + H+ [cytosol] + Phosphate [cytosol] + 4-Amino-4-deoxy-L-arabinose modified core oligosaccharide lipid A (G. metallireducens, variant 1) [extracellular space]

21. Undecaprenyl phosphate transport (cytoplasm to periplasm) (UDCPPtppi)
   Undecaprenyl phosphate [periplasm] -> Undecaprenyl phosphate [cytosol]

22. Sedoheptulose 7-phosphate isomerase (S7PI), EC 5.3.1.28
   Sedoheptulose 7-phosphate -> D-Glycero-D-manno-heptose 7-phosphate  (cytosol)
   Genes: WP_011025159.1 or WP_011026447.1

23. D-glycero-D-manno-heptose 7-phosphate kinase (GMHEPK)
   ATP + D-Glycero-D-manno-heptose 7-phosphate -> ADP + D-Glycero-D-manno-heptose 1,7-bisphosphate + H+  (cytosol)
   Genes: WP_011024650.1 or WP_011025165.1

24. D-glycero-D-manno-heptose 1,7-bisphosphate phosphatase (GMHEPPA)
   D-Glycero-D-manno-heptose 1,7-bisphosphate + H2O -> D-Glycero-D-manno-heptose 1-phosphate + Phosphate  (cytosol)

25. D-glycero-D-manno-hepose 1-phosphate adenyltransferase (GMHEPAT), EC 2.7.7.70
   ATP + D-Glycero-D-manno-heptose 1-phosphate + H+ -> ADP-D-glycero-D-manno-heptose + Diphosphate  (cytosol)
   Genes: WP_011024650.1 or WP_011025165.1

26. ADP-D-glycero-D-manno-heptose epimerase (AGMHE), EC 5.1.3.20
   ADP-D-glycero-D-manno-heptose -> ADP-L-glycero-D-manno-heptose  (cytosol)

27. UDP-glucuronate C-4'' decarboxylase (UDPGDC), EC 1.1.1.305
   Nicotinamide adenine dinucleotide + UDP-D-glucuronate -> CO2 + Nicotinamide adenine dinucleotide - reduced + UDP-4-keto-pyranose  (cytosol)

28. UDP-4''-ketopentose:UDP-4-amino-4-deoxy-L-arabinose aminotransferase (UDPKAAT), EC 2.6.1.87
   L-Glutamate + UDP-4-keto-pyranose <-> 2-Oxoglutarate + Uridine 5''-diphospho-{beta}-4-deoxy-4-amino-L-arabinose  (cytosol)
   Genes: WP_011025075.1

29. Transport (cytoplasm to periplasm) (ULA4Ntppi)
   Undecaprenyl phosphate-4-amino-4-deoxy-L-arabinose [cytosol] -> Undecaprenyl phosphate-4-amino-4-deoxy-L-arabinose [periplasm]